Organism: Clostridium butyricum E4 str. BoNT E BL5262. Proteins placed by automatic annotation (unreviewed entries).

Member: pyridoxal 5'-phosphate synthase (glutamine hydrolyzing) (EC 4.3.3.6). Genes: pdxS (CLP_4170, C4IMX2)
  aldehydo-D-ribose 5-phosphate + D-glyceraldehyde 3-phosphate + L-glutamine = pyridoxal 5'-phosphate + L-glutamate + phosphate + 3 H2O + H(+) [RHEA:31507]
Member: pyridoxal 5'-phosphate synthase (glutamine hydrolyzing) (EC 4.3.3.6); glutaminase (EC 3.5.1.2). Genes: pdxT (CLP_4171, C4IMX3)
  aldehydo-D-ribose 5-phosphate + D-glyceraldehyde 3-phosphate + L-glutamine = pyridoxal 5'-phosphate + L-glutamate + phosphate + 3 H2O + H(+) [RHEA:31507]
  L-glutamine + H2O = L-glutamate + NH4(+) [RHEA:15889]

Pathway: pyridoxal 5'-phosphate biosynthesis (cofactor biosynthesis) in Clostridium butyricum E4 str. BoNT E BL5262.
